Lysosphingolipid and LPA receptors

Organism: Saccharomyces cerevisiae
Source: Reactome R-SCE-419408

Inferred computationally, by protein orthology, from the curated human pathway; names of forms and residue numbers follow that pathway's proteins.

Parent pathway: Class A/1 (Rhodopsin-like receptors)

References, PMID: 9893266, 11093753, 11324705

Steps:

Step 1: LRPP4(LRPP1-3,5) hydrolyse LPA
Reaction: LPA + H2O → 1,2-DAG + Pi
Compartment: extracellular region
Catalysed by: LPPR4(LPPR1-3,5) [plasma membrane], phosphatidate phosphatase activity (EC 3.1.3.4)
Where:
  LPA = 1-octadec-9-enoylglycero-3-phosphate
  1,2-DAG = 1,2-diacyl-sn-glycerol
  LPPR4(LPPR1-3,5) = any of Homologues of LPPR4, Homologues of LPPR1, Homologues of LPPR2, Homologues of LPPR3, Homologues of LPPR5
  Homologues of LPPR4 = any of LPP1(1-763), DPP1(1-763)
  Homologues of LPPR1 = any of LPP1(1-325), DPP1(1-325)
  Homologues of LPPR2 = any of LPP1(1-343), DPP1(1-343)
  Homologues of LPPR3 = any of LPP1(1-718), DPP1(1-718)
  Homologues of LPPR5 = any of LPP1(1-321), DPP1(1-321)
References, PMID: 23388400, 12730698

Members (2): DPP1, LPP1